XMP biosynthesis via de novo pathway in Mycobacterium angelicum

Class: Purine metabolism. Proteins placed by automatic annotation (unreviewed entries).

Sub-pathway: XMP from IMP
Step 1 of 1: IMP dehydrogenase (EC 1.1.1.205). Genes: guaB (BST12_10085, A0A1W9ZXD7)
  IMP + NAD(+) + H2O = XMP + NADH + H(+) [RHEA:11708]
